D-ribose degradation in Tepidanaerobacter acetatoxydans Re1

Class: Carbohydrate metabolism. Proteins placed by automatic annotation (unreviewed entries).

Member: deoxyribokinase (EC 2.7.1.229). Genes: deoK (TEPIRE1_1941, F4LXK3)
  2-deoxy-D-ribose + ATP = 2-deoxy-D-ribose 5-phosphate + ADP + H(+) [RHEA:30871]
